A KEGG organism pathway
Organism: Kocuria varians (Prokaryotes > Bacteria > Actinomycetota > Kocuria)
The steps and any description are KEGG's general ones. This genome's genes are matched to them by orthology.

Genes:
tcyA (CIB50_0000603): L-cystine-binding protein TcyA [K02424]
hrdB (CIB50_0001690): RNA polymerase principal sigma factor HrdB [K03086]

Name of this pathway: Flagellar assembly - Kocuria varians
KEGG pathway kvr02040
Class: Cellular Processes > Cell motility
